Organism: Medicago truncatula
Source: PlantRegMap
Method: promoter scan with the factor's binding motif, no further support

Genes with the motif in their promoter (499):
Medtr0005s0110, Medtr0005s0160, Medtr0097s0010, Medtr0124s0070, Medtr0126s0110, Medtr0136s0020, Medtr0294s0010, Medtr0332s0020, Medtr0428s0040, Medtr0443s0060, Medtr0468s0010, Medtr0499s0020, Medtr0595s0020, Medtr0662s0010, Medtr0734s0020, Medtr0938s0010, Medtr0976s0010, Medtr1062s0010, Medtr1199s0010, Medtr1386s0010, Medtr1728s0010, Medtr1857s0010, Medtr1976s0010, Medtr1988s0010, Medtr1g007690,
Medtr1g012390, Medtr1g012740, Medtr1g012890, Medtr1g014230, Medtr1g021250, Medtr1g022215, Medtr1g022350, Medtr1g024975, Medtr1g026560, Medtr1g027470, Medtr1g029760, Medtr1g031320, Medtr1g031660, Medtr1g034450, Medtr1g040145, Medtr1g040355, Medtr1g041485, Medtr1g041835, Medtr1g042750, Medtr1g043320, Medtr1g052765, Medtr1g053685, Medtr1g054525, Medtr1g054570, Medtr1g055265,
Medtr1g060470, Medtr1g063870, Medtr1g069030, Medtr1g069105, Medtr1g069540, Medtr1g070405, Medtr1g072310, Medtr1g073640, Medtr1g074910, Medtr1g075420, Medtr1g076930, Medtr1g083885, Medtr1g088735, Medtr1g088940, Medtr1g091420, Medtr1g093300, Medtr1g093840, Medtr1g099850, Medtr1g102520, Medtr1g102920, Medtr1g103700, Medtr1g105405, Medtr1g105460, Medtr1g111380, Medtr1g114280,
Medtr1g115590, Medtr2g005730, Medtr2g006350, Medtr2g007570, Medtr2g008030, Medtr2g008290, Medtr2g009940, Medtr2g016160, Medtr2g016780, Medtr2g023500, Medtr2g023980, Medtr2g024050, Medtr2g024110, Medtr2g026595, Medtr2g028365, Medtr2g029120, Medtr2g030030, Medtr2g034880, Medtr2g037085, Medtr2g037255, Medtr2g038160, Medtr2g040840, Medtr2g043040, Medtr2g043230, Medtr2g046300,
Medtr2g046590, Medtr2g047818, Medtr2g056180, Medtr2g059000, Medtr2g059010, Medtr2g059780, Medtr2g064310, Medtr2g065840, Medtr2g067980, Medtr2g070580, Medtr2g074820, Medtr2g079960, Medtr2g082760, Medtr2g083520, Medtr2g086730, Medtr2g090105, Medtr2g097370, Medtr2g460960, Medtr3g005790, Medtr3g011270, Medtr3g011990, Medtr3g012200, Medtr3g013500, Medtr3g015560, Medtr3g016320,
Medtr3g020980, Medtr3g021050, Medtr3g027265, Medtr3g028380, Medtr3g034130, Medtr3g035730, Medtr3g051760, Medtr3g055310, Medtr3g056320, Medtr3g056380, Medtr3g057860, Medtr3g060260, Medtr3g060270, Medtr3g064260, Medtr3g071605, Medtr3g072930, Medtr3g073940, Medtr3g074060, Medtr3g077280, Medtr3g077720, Medtr3g079420, Medtr3g080417, Medtr3g080430, Medtr3g080870, Medtr3g081050,
Medtr3g083570, Medtr3g085970, Medtr3g086150, Medtr3g087910, Medtr3g088150, Medtr3g088855, Medtr3g088975, Medtr3g089640, Medtr3g092435, Medtr3g093490, Medtr3g096670, Medtr3g096840, Medtr3g098970, Medtr3g099500, Medtr3g100950, Medtr3g101140, Medtr3g106285, Medtr3g106390, Medtr3g106585, Medtr3g108630, Medtr3g108640, Medtr3g110530, Medtr3g112020, Medtr3g112460, Medtr3g113040,
Medtr3g116520, Medtr3g117280, Medtr3g448970, Medtr3g449880, Medtr3g462310, Medtr3g462390, Medtr3g462490, Medtr3g463480, Medtr3g465560, Medtr3g467360, Medtr4g006460, Medtr4g007850, Medtr4g007860, Medtr4g008660, Medtr4g009635, Medtr4g010060, Medtr4g010720, Medtr4g012560, Medtr4g012660, Medtr4g014240, Medtr4g014300, Medtr4g021030, Medtr4g022950, Medtr4g023690, Medtr4g024810,
Medtr4g024830, Medtr4g025710, Medtr4g025930, Medtr4g029320, Medtr4g031190, Medtr4g033315, Medtr4g036170, Medtr4g036935, Medtr4g037005, Medtr4g043630, Medtr4g046870, Medtr4g049480, Medtr4g050420, Medtr4g051340, Medtr4g051615, Medtr4g051705, Medtr4g057210, Medtr4g057350, Medtr4g058025, Medtr4g059670, Medtr4g065113, Medtr4g068280, Medtr4g070200, Medtr4g070910, Medtr4g073060,
Medtr4g073220, Medtr4g073230, Medtr4g073490, Medtr4g074995, Medtr4g076170, Medtr4g076370, Medtr4g077030, Medtr4g077707, Medtr4g077713, Medtr4g079580, Medtr4g081685, Medtr4g083140, Medtr4g085630, Medtr4g086440, Medtr4g087520, Medtr4g087875, Medtr4g091760, Medtr4g093845, Medtr4g094488, Medtr4g095730, Medtr4g097490, Medtr4g098830, Medtr4g104550, Medtr4g104980, Medtr4g105070,
Medtr4g106970, Medtr4g107780, Medtr4g108250, Medtr4g111855, Medtr4g112610, Medtr4g113090, Medtr4g113960, Medtr4g113990, Medtr4g114870, Medtr4g114940, Medtr4g117540, Medtr4g119140, Medtr4g124795, Medtr4g130810, Medtr4g133300, Medtr4g451275, Medtr5g004980, Medtr5g007410, Medtr5g008470, Medtr5g008480, Medtr5g009830, Medtr5g014040, Medtr5g017830, Medtr5g018050, Medtr5g018060,
Medtr5g019165, Medtr5g021030, Medtr5g021080, Medtr5g023060, Medtr5g024510, Medtr5g029910, Medtr5g029935, Medtr5g032370, Medtr5g032870, Medtr5g032930, Medtr5g034450, Medtr5g037900, Medtr5g039530, Medtr5g039560, Medtr5g040660, Medtr5g041320, Medtr5g042320, Medtr5g043140, Medtr5g045520, Medtr5g046430, Medtr5g047670, Medtr5g055360, Medtr5g055720, Medtr5g061460, Medtr5g061560,
Medtr5g062290, Medtr5g066600, Medtr5g069230, Medtr5g069360, Medtr5g070350, Medtr5g073830, Medtr5g074710, Medtr5g074760, Medtr5g076300, Medtr5g078570, Medtr5g079770, Medtr5g082000, Medtr5g083150, Medtr5g083860, Medtr5g085400, Medtr5g087710, Medtr5g091980, Medtr5g092160, Medtr5g092310, Medtr5g092440, Medtr5g093220, Medtr5g094060, Medtr5g095540, Medtr5g096830, Medtr5g459010,
Medtr6g004700, Medtr6g004710, Medtr6g004810, Medtr6g012640, Medtr6g015665, Medtr6g018650, Medtr6g022460, Medtr6g022520, Medtr6g027030, Medtr6g028110, Medtr6g034655, Medtr6g034935, Medtr6g037080, Medtr6g037090, Medtr6g045187, Medtr6g046760, Medtr6g053000, Medtr6g053270, Medtr6g053790, Medtr6g055020, Medtr6g057740, Medtr6g059810, Medtr6g059930, Medtr6g065700, Medtr6g069580,
Medtr6g071317, Medtr6g072730, Medtr6g074880, Medtr6g076210, Medtr6g076220, Medtr6g077950, Medtr6g078865, Medtr6g081745, Medtr6g081950, Medtr6g082730, Medtr6g082940, Medtr6g083980, Medtr6g088460, Medtr6g088715, Medtr6g090545, Medtr6g444930, Medtr6g452670, Medtr6g453130, Medtr6g463940, Medtr6g464160, Medtr6g464330, Medtr6g464360, Medtr6g465910, Medtr7g005390, Medtr7g007390,
Medtr7g007580, Medtr7g010220, Medtr7g011010, Medtr7g011560, Medtr7g011950, Medtr7g013140, Medtr7g015780, Medtr7g018420, Medtr7g021290, Medtr7g021780, Medtr7g024810, Medtr7g027013, Medtr7g027120, Medtr7g028435, Medtr7g028462, Medtr7g033705, Medtr7g033765, Medtr7g037795, Medtr7g051230, Medtr7g056670, Medtr7g056727, Medtr7g060370, Medtr7g060475, Medtr7g060770, Medtr7g062790,
Medtr7g063170, Medtr7g063540, Medtr7g065600, Medtr7g068020, Medtr7g068150, Medtr7g076540, Medtr7g079030, Medtr7g081340, Medtr7g082590, Medtr7g082600, Medtr7g083240, Medtr7g084110, Medtr7g087140, Medtr7g087560, Medtr7g088040, Medtr7g088060, Medtr7g088950, Medtr7g089600, Medtr7g090720, Medtr7g091290, Medtr7g098550, Medtr7g099830, Medtr7g099910, Medtr7g101220, Medtr7g105460,
Medtr7g105660, Medtr7g107050, Medtr7g109320, Medtr7g110090, Medtr7g111940, Medtr7g112140, Medtr7g114260, Medtr7g116620, Medtr7g117710, Medtr7g117920, Medtr7g407000, Medtr7g451170, Medtr8g006725, Medtr8g007520, Medtr8g009322, Medtr8g012200, Medtr8g012400, Medtr8g017100, Medtr8g017430, Medtr8g018260, Medtr8g019730, Medtr8g024680, Medtr8g028280, Medtr8g030500, Medtr8g037070,
Medtr8g040910, Medtr8g041420, Medtr8g042330, Medtr8g042440, Medtr8g042470, Medtr8g045770, Medtr8g046150, Medtr8g055880, Medtr8g057780, Medtr8g062550, Medtr8g063440, Medtr8g068265, Medtr8g068830, Medtr8g068900, Medtr8g069925, Medtr8g071330, Medtr8g072220, Medtr8g072340, Medtr8g072350, Medtr8g072510, Medtr8g074730, Medtr8g075300, Medtr8g075655, Medtr8g080700, Medtr8g088370,
Medtr8g094290, Medtr8g095040, Medtr8g095110, Medtr8g096410, Medtr8g098445, Medtr8g099300, Medtr8g099320, Medtr8g099455, Medtr8g099765, Medtr8g101360, Medtr8g104210, Medtr8g104390, Medtr8g104770, Medtr8g104870, Medtr8g445340, Medtr8g447290, Medtr8g466760, Medtr8g467700, Medtr8g468080, Medtr8g468290, Medtr8g468600, Medtr8g468940, Medtr8g469140, Medtr8g469970

Regulon: Medtr5g067680 targets
